Protoheme biosynthesis in Paenalkalicoccus suaedae

Class: Porphyrin-containing compound metabolism. Proteins placed by automatic annotation (unreviewed entries).

Member: coproporphyrinogen III oxidase (coproporphyrin-forming) (EC 1.3.3.15). Genes: hemY (FLK61_28900, A0A859FEU0)
  coproporphyrinogen III + 3 O2 = coproporphyrin III + 3 H2O2 [RHEA:43436]
Member: coproporphyrin ferrochelatase (EC 4.99.1.9). Genes: hemH (FLK61_28895, A0A859FK93)
  Fe-coproporphyrin III + 2 H(+) = coproporphyrin III + Fe(2+) [RHEA:49572]
